Organism: Erigeron canadensis
Source: MapMan bin assignment (PLAZA 5.0)

Catalytic subunit (1):
ECA232G1339

Regulatory subunit (2):
ECA233G1097, ECA238G2392

MapMan bin: Amino acid metabolism > biosynthesis > aspartate family > aspartate-derived amino acids > isoleucine > acetolactate synthase complex
Identifier: 4.1.2.2.8.3
Parent bin: Amino acid metabolism > biosynthesis > aspartate family > aspartate-derived amino acids > isoleucine
Child terms with annotated genes: Amino acid metabolism > biosynthesis > aspartate family > aspartate-derived amino acids > isoleucine > acetolactate synthase complex > catalytic subunit (1); Amino acid metabolism > biosynthesis > aspartate family > aspartate-derived amino acids > isoleucine > acetolactate synthase complex > regulatory subunit (2)
